FMN biosynthesis in Candidatus Vesicomyidisocius calyptogenae

Class: Cofactor biosynthesis. Proteins placed by automatic annotation (unreviewed entries).

Sub-pathway: FMN from riboflavin (ATP route)
Step 1 of 1: riboflavin kinase (EC 2.7.1.26); FAD synthase (EC 2.7.7.2). Genes: ribF (COSY_0016, A5CY20)
  riboflavin + ATP = FMN + ADP + H(+) [RHEA:14357]
  FMN + ATP + H(+) = FAD + diphosphate [RHEA:17237]
